Transport, Inner Membrane in Siccibacter turicensis LMG 23730 (part 2 of 2)
Subsystem of EMBL GEMs Siccibacter turicensis LMG 23730, a genome-scale metabolic model of Siccibacter turicensis LMG 23730. It holds 279 reactions and 225 genes.
The model file names no subsystems; reactions are grouped by the subsystem or pathway that their identifiers have in BiGG, VMH, KEGG or MetaCyc, so a group may be only a fragment of its pathway.

147. L-isoleucine reversible transport via proton symport (periplasm) (ILEt2rpp)
   H+ [periplasm] + L-Isoleucine [periplasm] ⇌ H+ [cytosol] + L-Isoleucine [cytosol]
   Genes: WP_024550882.1

148. Isethionate transport via ABC system (periplasm) (ISETACabcpp)
   ATP [cytosol] + H2O [cytosol] + Isethionic acid [periplasm] → ADP [cytosol] + H+ [cytosol] + Isethionic acid [cytosol] + Phosphate [cytosol]
   Genes: (ssuB [WP_024548711_1] and WP_024548712.1 and WP_024548714.1) or (WP_024549991.1 and WP_024549992.1 and WP_024549993.1)

149. KDO(2)-lipid IV A transport via ABC system (periplasm) (K2L4Aabcpp)
   ATP [cytosol] + H2O [cytosol] + KDO(2)-lipid IV(A) [cytosol] → ADP [cytosol] + H+ [cytosol] + Phosphate [cytosol] + KDO(2)-lipid IV(A) [periplasm]
   Genes: WP_024548370.1 or WP_024549753.1

150. L-alanyl-D-glutamate transport in via proton symport (periplasm) (LALADGLUtpp)
   L-alanine-D-glutamate [periplasm] + H+ [periplasm] → L-alanine-D-glutamate [cytosol] + H+ [cytosol]
   Genes: WP_024550075.1

151. L-alanyl-L-glutamate transport in via proton symport (periplasm) (LALALGLUtpp)
   L-alanine-L-glutamate [periplasm] + H+ [periplasm] → L-alanine-L-glutamate [cytosol] + H+ [cytosol]
   Genes: WP_024550075.1

152. L-leucine transport via ABC system (periplasm) (LEUabcpp)
   ATP [cytosol] + H2O [cytosol] + L-Leucine [periplasm] → ADP [cytosol] + H+ [cytosol] + L-Leucine [cytosol] + Phosphate [cytosol]
   Genes: (WP_024548922.1 and WP_024548923.1 and ACVBTP_RS01800 [WP_024549649_1] and WP_024562488.1) or (livG [WP_024548330_1] and WP_024548740.1 and WP_024550604.1 and livF [WP_024562389_1] and ACVBTP_RS02540 [WP_024562390_1]) or (livG [WP_024548330_1] and WP_024548740.1 and WP_024550606.1 and livF [WP_024562389_1] and ACVBTP_RS02540 [WP_024562390_1]) or (livG [WP_024548330_1] and WP_024550604.1 and livF [WP_024562389_1] and ACVBTP_RS02540 [WP_024562390_1] and livH [WP_029593351_1]) or (livG [WP_024548330_1] and WP_024550606.1 and livF [WP_024562389_1] and ACVBTP_RS02540 [WP_024562390_1] and livH [WP_029593351_1])

153. L-leucine reversible transport via proton symport (periplasm) (LEUt2rpp)
   H+ [periplasm] + L-Leucine [periplasm] ⇌ H+ [cytosol] + L-Leucine [cytosol]
   Genes: WP_024550882.1

154. Lipoate transport via proton symport (periplasm) (LIPOt2pp)
   H+ [periplasm] + Lipoate [periplasm] → H+ [cytosol] + Lipoate [cytosol]

155. L-lactate reversible transport via proton symport (periplasm) (L_LACt2rpp)
   H+ [periplasm] + L-Lactate [periplasm] ⇌ H+ [cytosol] + L-Lactate [cytosol]
   Genes: WP_024547907.1 or WP_024548949.1

156. L-Lyxose transport via proton symport (periplasm) (LYXt2pp)
   H+ [periplasm] + L-Lyxose [periplasm] → H+ [cytosol] + L-Lyxose [cytosol]
   Genes: rhaT [WP_024562678_1]

157. D-Malate transport via proton symport (2 H) (periplasm) (MALDt2_2pp)
   2 H+ [periplasm] + D-Malate [periplasm] → 2 H+ [cytosol] + D-Malate [cytosol]
   Genes: WP_024549467.1

158. Malate transport via proton symport (2 H) (periplasm) (MALt2_2pp)
   2 H+ [periplasm] + L-Malate [periplasm] → 2 H+ [cytosol] + L-Malate [cytosol]
   Genes: WP_024549467.1

159. Malate transport via proton symport (3 H) (periplasm) (MALt2_3pp)
   3 H+ [periplasm] + L-Malate [periplasm] → 3 H+ [cytosol] + L-Malate [cytosol]
   Genes: WP_024547685.1 or WP_024549073.1

160. Maltose transport via ABC system (periplasm) (MALTabcpp), EC 3.6.3.19
   ATP [cytosol] + H2O [cytosol] + Maltose [periplasm] → ADP [cytosol] + H+ [cytosol] + Maltose [cytosol] + Phosphate [cytosol]
   Genes: malK [WP_024548687_1] and WP_024548688.1 and WP_024550303.1 and WP_024562427.1

161. Maltohexaose transport via ABC system (periplasm) (MALTHXabcpp)
   ATP [cytosol] + H2O [cytosol] + Maltohexaose [periplasm] → ADP [cytosol] + H+ [cytosol] + Maltohexaose [cytosol] + Phosphate [cytosol]
   Genes: malK [WP_024548687_1] and WP_024548688.1 and WP_024550303.1 and WP_024562427.1

162. Maltopentaose transport via ABC system (periplasm) (MALTPTabcpp)
   ATP [cytosol] + H2O [cytosol] + Maltopentaose [periplasm] → ADP [cytosol] + H+ [cytosol] + Maltopentaose [cytosol] + Phosphate [cytosol]
   Genes: malK [WP_024548687_1] and WP_024548688.1 and WP_024550303.1 and WP_024562427.1

163. Maltose transport via PEP:Pyr PTS (periplasm) (MALTptspp)
   Phosphoenolpyruvate [cytosol] + Maltose [periplasm] → Maltose 6'-phosphate [cytosol] + Pyruvate [cytosol]
   Genes: (ptsH [WP_000487600_1] and crr [WP_024549219_1]) or (ptsH [WP_000487600_1] and crr [WP_024549219_1] and WP_024549220.1 and WP_024550351.1)

164. Maltotriose transport via ABC system (periplasm) (MALTTRabcpp), EC 3.6.3
   ATP [cytosol] + H2O [cytosol] + Maltotriose [periplasm] → ADP [cytosol] + H+ [cytosol] + Maltotriose [cytosol] + Phosphate [cytosol]
   Genes: malK [WP_024548687_1] and WP_024548688.1 and WP_024550303.1 and WP_024562427.1

165. Maltotetraose transport via ABC system (periplasm) (MALTTTRabcpp), EC 3.6.3
   ATP [cytosol] + H2O [cytosol] + Maltotetraose [periplasm] → ADP [cytosol] + H+ [cytosol] + Maltotetraose [cytosol] + Phosphate [cytosol]
   Genes: malK [WP_024548687_1] and WP_024548688.1 and WP_024550303.1 and WP_024562427.1

166. 2-O-alpha-mannosyl-D-glycerate transport via PEP:Pyr PTS (periplasm) (MANGLYCptspp)
   Phosphoenolpyruvate [cytosol] + 2(alpha-D-Mannosyl)-D-glycerate [periplasm] → 2(alpha-D-Mannosyl-6-phosphate)-D-glycerate [cytosol] + Pyruvate [cytosol]
   Genes: ptsH [WP_000487600_1] and WP_024549220.1 and ptsN [WP_024550748_1]

167. D-mannose transport via PEP:Pyr PTS (periplasm) (MANptspp)
   Phosphoenolpyruvate [cytosol] + D-Mannose [periplasm] → D-Mannose 6-phosphate [cytosol] + Pyruvate [cytosol]
   Genes: ptsH [WP_000487600_1] and WP_024549220.1 and ACVBTP_RS12105 [WP_024550192_1] and ACVBTP_RS12110 [WP_024550193_1] and WP_024550194.1

168. Methanol reversible transport via diffusion (periplasm) (MEOHtrpp)
   Methanol [periplasm] ⇌ Methanol [cytosol]
   Genes: none (spontaneous)

169. L-methionine transport via ABC system (periplasm) (METabcpp)
   ATP [cytosol] + H2O [cytosol] + L-Methionine [periplasm] → ADP [cytosol] + H+ [cytosol] + L-Methionine [cytosol] + Phosphate [cytosol]
   Genes: (ACVBTP_RS19250 [WP_024551056_1] and WP_024551057.1) or (WP_024551055.1 and ACVBTP_RS19250 [WP_024551056_1] and WP_024551057.1) or (WP_024548922.1 and WP_024548923.1 and ACVBTP_RS01800 [WP_024549649_1] and WP_024562488.1)

170. L-methionine S-oxide transport via ABC system (periplasm) (METSOX1abcpp)
   ATP [cytosol] + H2O [cytosol] + L-Methionine Sulfoxide [periplasm] → ADP [cytosol] + H+ [cytosol] + L-Methionine Sulfoxide [cytosol] + Phosphate [cytosol]

171. L-methionine R-oxide transport via ABC system (periplasm) (METSOX2abcpp)
   ATP [cytosol] + H2O [cytosol] + L-methionine-R-sulfoxide [periplasm] → ADP [cytosol] + H+ [cytosol] + L-methionine-R-sulfoxide [cytosol] + Phosphate [cytosol]

172. Mannitol transport via PEP:Pyr PTS (periplasm) (MNLptspp)
   Phosphoenolpyruvate [cytosol] + D-Mannitol [periplasm] → D-Mannitol 1-phosphate [cytosol] + Pyruvate [cytosol]
   Genes: ptsH [WP_000487600_1] and WP_024547900.1 and WP_024549220.1

173. Manganese (Mn+2) transport in via proton symport (periplasm) (MNt2pp)
   H+ [periplasm] + Mn2+ [periplasm] → H+ [cytosol] + Mn2+ [cytosol]
   Genes: ACVBTP_RS09170 [WP_024550049_1]

174. Methanesulfonate transport via ABC system (periplasm) (MSO3abcpp)
   ATP [cytosol] + H2O [cytosol] + Methanesulfonate [periplasm] → ADP [cytosol] + H+ [cytosol] + Methanesulfonate [cytosol] + Phosphate [cytosol]
   Genes: ssuB [WP_024548711_1] and WP_024548712.1 and WP_024548714.1

175. Nitrogen exchange, diffusion (periplasm) (N2trpp)
   Nitrogen [periplasm] ⇌ Nitrogen [cytosol]

176. Nicotinic acid transport via proton symport  periplasm (NACt1pp)
   H+ [periplasm] + Nicotinate [periplasm] → H+ [cytosol] + Nicotinate [cytosol]

177. NMN permease (periplasm) (NMNPtpp)
   NMN [periplasm] → NMN [cytosol]
   Genes: WP_024548038.1

178. Nitrate transport via ABC system (periplasm) (NO3abcpp), EC 3.6.3.26
   ATP [cytosol] + H2O [cytosol] + Nitrate [periplasm] → ADP [cytosol] + H+ [cytosol] + Nitrate [cytosol] + Phosphate [cytosol]
   Genes: WP_024550358.1 and WP_029593029.1

179. Oxaloacetate transport via proton symport 2 H  periplasm (OAAt2_2pp)
   2 H+ [periplasm] + Oxaloacetate [periplasm] → 2 H+ [cytosol] + Oxaloacetate [cytosol]
   Genes: WP_024549467.1 or WP_024550712.1

180. Orotate transport via proton symport (2 H) (periplasm) (OROTt2_2pp)
   2 H+ [periplasm] + Orotate [periplasm] → 2 H+ [cytosol] + Orotate [cytosol]
   Genes: WP_024549467.1

181. Phosphatidate transport via ABC system (n-C12:0, periplasm) (PA120abcpp)
   ATP [cytosol] + H2O [cytosol] + 1,2-didodecanoyl-sn-glycerol 3-phosphate [cytosol] → ADP [cytosol] + H+ [cytosol] + Phosphate [cytosol] + 1,2-didodecanoyl-sn-glycerol 3-phosphate [periplasm]
   Genes: WP_024548370.1 or WP_024549753.1

182. Phosphatidate transport via ABC system (n-C14:0, periplasm) (PA140abcpp)
   ATP [cytosol] + H2O [cytosol] + 1,2-ditetradecanoyl-sn-glycerol 3-phosphate [cytosol] → ADP [cytosol] + H+ [cytosol] + Phosphate [cytosol] + 1,2-ditetradecanoyl-sn-glycerol 3-phosphate [periplasm]
   Genes: WP_024548370.1 or WP_024549753.1

183. Phosphatidate transport via ABC system (n-C14:1, periplasm) (PA141abcpp)
   ATP [cytosol] + H2O [cytosol] + 1,2-ditetradec-7-enoyl-sn-glycerol 3-phosphate [cytosol] → ADP [cytosol] + H+ [cytosol] + Phosphate [cytosol] + 1,2-ditetradec-7-enoyl-sn-glycerol 3-phosphate [periplasm]
   Genes: WP_024548370.1 or WP_024549753.1

184. Phosphatidate transport via ABC system (n-C16:0, periplasm) (PA160abcpp)
   ATP [cytosol] + H2O [cytosol] + 1,2-dihexadecanoyl-sn-glycerol 3-phosphate [cytosol] → ADP [cytosol] + H+ [cytosol] + Phosphate [cytosol] + 1,2-dihexadecanoyl-sn-glycerol 3-phosphate [periplasm]
   Genes: WP_024548370.1 or WP_024549753.1

185. Phosphatidate transport via ABC system (n-C16:1, periplasm) (PA161abcpp)
   ATP [cytosol] + H2O [cytosol] + 1,2-dihexadec-9-enoyl-sn-glycerol 3-phosphate [cytosol] → ADP [cytosol] + H+ [cytosol] + Phosphate [cytosol] + 1,2-dihexadec-9-enoyl-sn-glycerol 3-phosphate [periplasm]
   Genes: WP_024548370.1 or WP_024549753.1

186. Phosphatidate transport via ABC system (n-C18:0, periplasm) (PA180abcpp)
   ATP [cytosol] + H2O [cytosol] + 1,2-dioctadecanoyl-sn-glycerol 3-phosphate [cytosol] → ADP [cytosol] + H+ [cytosol] + Phosphate [cytosol] + 1,2-dioctadecanoyl-sn-glycerol 3-phosphate [periplasm]
   Genes: WP_024548370.1 or WP_024549753.1

187. Phosphatidate transport via ABC system (n-C18:1, periplasm) (PA181abcpp)
   ATP [cytosol] + H2O [cytosol] + 1,2-dioctadec-11-enoyl-sn-glycerol 3-phosphate [cytosol] → ADP [cytosol] + H+ [cytosol] + Phosphate [cytosol] + 1,2-dioctadec-11-enoyl-sn-glycerol 3-phosphate [periplasm]
   Genes: WP_024548370.1 or WP_024549753.1

188. Phenylacetic acid transport via sodium symport MSF (PACt3)
   Sodium [periplasm] + Phenylacetic acid [periplasm] ⇌ Sodium [cytosol] + Phenylacetic acid [cytosol]

189. Phosphatidylethanolamine transport via ABC system (n-C12:0, periplasm) (PE120abcpp)
   ATP [cytosol] + H2O [cytosol] + Phosphatidylethanolamine (didodecanoyl, n-C12:0) [cytosol] → ADP [cytosol] + H+ [cytosol] + Phosphate [cytosol] + Phosphatidylethanolamine (didodecanoyl, n-C12:0) [periplasm]
   Genes: WP_024548370.1 or WP_024549753.1

190. Phosphatidylethanolamine transport via ABC system (n-C14:0, periplasm) (PE140abcpp)
   ATP [cytosol] + H2O [cytosol] + Phosphatidylethanolamine (ditetradecanoyl, n-C14:0) [cytosol] → ADP [cytosol] + H+ [cytosol] + Phosphate [cytosol] + Phosphatidylethanolamine (ditetradecanoyl, n-C14:0) [periplasm]
   Genes: WP_024548370.1 or WP_024549753.1

191. Phosphatidylethanolamine transport via ABC system (n-C14:1, periplasm) (PE141abcpp)
   ATP [cytosol] + H2O [cytosol] + Phosphatidylethanolamine (ditetradec-7-enoyl, n-C14:1) [cytosol] → ADP [cytosol] + H+ [cytosol] + Phosphate [cytosol] + Phosphatidylethanolamine (ditetradec-7-enoyl, n-C14:1) [periplasm]
   Genes: WP_024548370.1 or WP_024549753.1

192. Phosphatidylethanolamine transport via ABC system (n-C16:0, periplasm) (PE160abcpp)
   ATP [cytosol] + H2O [cytosol] + Phosphatidylethanolamine (dihexadecanoyl, n-C16:0) [cytosol] → ADP [cytosol] + H+ [cytosol] + Phosphate [cytosol] + Phosphatidylethanolamine (dihexadecanoyl, n-C16:0) [periplasm]
   Genes: WP_024548370.1 or WP_024549753.1

193. Phosphatidylethanolamine transport via ABC system (n-C16:1, periplasm) (PE161abcpp)
   ATP [cytosol] + H2O [cytosol] + Phosphatidylethanolamine (dihexadec-9enoyl, n-C16:1) [cytosol] → ADP [cytosol] + H+ [cytosol] + Phosphate [cytosol] + Phosphatidylethanolamine (dihexadec-9enoyl, n-C16:1) [periplasm]
   Genes: WP_024548370.1 or WP_024549753.1

194. Phosphatidylethanolamine transport via ABC system (n-C18:0, periplasm) (PE180abcpp)
   ATP [cytosol] + H2O [cytosol] + Phosphatidylethanolamine (dioctadecanoyl, n-C18:0) [cytosol] → ADP [cytosol] + H+ [cytosol] + Phosphate [cytosol] + Phosphatidylethanolamine (dioctadecanoyl, n-C18:0) [periplasm]
   Genes: WP_024548370.1 or WP_024549753.1

195. Phosphatidylethanolamine transport via ABC system (n-C18:1, periplasm) (PE181abcpp)
   ATP [cytosol] + H2O [cytosol] + Phosphatidylethanolamine (dioctadec-11-enoyl, n-C18:1) [cytosol] → ADP [cytosol] + H+ [cytosol] + Phosphate [cytosol] + Phosphatidylethanolamine (dioctadec-11-enoyl, n-C18:1) [periplasm]
   Genes: WP_024548370.1 or WP_024549753.1

196. Phosphatidylglycerol transport via ABC system (n-C12:0, periplasm) (PG120abcpp)
   ATP [cytosol] + H2O [cytosol] + Phosphatidylglycerol (didodecanoyl, n-C12:0) [cytosol] → ADP [cytosol] + H+ [cytosol] + Phosphate [cytosol] + Phosphatidylglycerol (didodecanoyl, n-C12:0) [periplasm]
   Genes: WP_024548370.1 or WP_024549753.1

197. Phosphatidylglycerol transport via ABC system (n-C14:0, periplasm) (PG140abcpp)
   ATP [cytosol] + H2O [cytosol] + Phosphatidylglycerol (ditetradecanoyl, n-C14:0) [cytosol] → ADP [cytosol] + H+ [cytosol] + Phosphate [cytosol] + Phosphatidylglycerol (ditetradecanoyl, n-C14:0) [periplasm]
   Genes: WP_024548370.1 or WP_024549753.1

198. Phosphatidylglycerol transport via ABC system (n-C14:1, periplasm) (PG141abcpp)
   ATP [cytosol] + H2O [cytosol] + Phosphatidylglycerol (ditetradec-7-enoyl, n-C14:1) [cytosol] → ADP [cytosol] + H+ [cytosol] + Phosphate [cytosol] + Phosphatidylglycerol (ditetradec-7-enoyl, n-C14:1) [periplasm]
   Genes: WP_024548370.1 or WP_024549753.1

199. Phosphatidylglycerol transport via ABC system (n-C16:0, periplasm) (PG160abcpp)
   ATP [cytosol] + H2O [cytosol] + Phosphatidylglycerol (dihexadecanoyl, n-C16:0) [cytosol] → ADP [cytosol] + H+ [cytosol] + Phosphate [cytosol] + Phosphatidylglycerol (dihexadecanoyl, n-C16:0) [periplasm]
   Genes: WP_024548370.1 or WP_024549753.1

200. Phosphatidylglycerol transport via ABC system (n-C16:1, periplasm) (PG161abcpp)
   ATP [cytosol] + H2O [cytosol] + Phosphatidylglycerol (dihexadec-9-enoyl, n-C16:1) [cytosol] → ADP [cytosol] + H+ [cytosol] + Phosphate [cytosol] + Phosphatidylglycerol (dihexadec-9-enoyl, n-C16:1) [periplasm]
   Genes: WP_024548370.1 or WP_024549753.1

201. Phosphatidylglycerol transport via ABC system (n-C18:0, periplasm) (PG180abcpp)
   ATP [cytosol] + H2O [cytosol] + Phosphatidylglycerol (dioctadecanoyl, n-C18:0) [cytosol] → ADP [cytosol] + H+ [cytosol] + Phosphate [cytosol] + Phosphatidylglycerol (dioctadecanoyl, n-C18:0) [periplasm]
   Genes: WP_024548370.1 or WP_024549753.1

202. Phosphatidylglycerol transport via ABC system (n-C18:1, periplasm) (PG181abcpp)
   ATP [cytosol] + H2O [cytosol] + Phosphatidylglycerol (dioctadec-11-enoyl, n-C18:1) [cytosol] → ADP [cytosol] + H+ [cytosol] + Phosphate [cytosol] + Phosphatidylglycerol (dioctadec-11-enoyl, n-C18:1) [periplasm]
   Genes: WP_024548370.1 or WP_024549753.1

203. Phosphatidylglycerophosphate transport via ABC system (n-C12:0, periplasm) (PGP120abcpp)
   ATP [cytosol] + H2O [cytosol] + Phosphatidylglycerophosphate (didodecanoyl, n-C12:0) [cytosol] → ADP [cytosol] + H+ [cytosol] + Phosphate [cytosol] + Phosphatidylglycerophosphate (didodecanoyl, n-C12:0) [periplasm]
   Genes: WP_024548370.1 or WP_024549753.1

204. Phosphatidylglycerophosphate transport via ABC system (n-C14:0, periplasm) (PGP140abcpp)
   ATP [cytosol] + H2O [cytosol] + Phosphatidylglycerophosphate (ditetradecanoyl, n-C14:0) [cytosol] → ADP [cytosol] + H+ [cytosol] + Phosphate [cytosol] + Phosphatidylglycerophosphate (ditetradecanoyl, n-C14:0) [periplasm]
   Genes: WP_024548370.1 or WP_024549753.1

205. Phosphatidylglycerophosphate transport via ABC system (n-C14:1, periplasm) (PGP141abcpp)
   ATP [cytosol] + H2O [cytosol] + Phosphatidylglycerophosphate (ditetradec-7-enoyl, n-C14:1) [cytosol] → ADP [cytosol] + H+ [cytosol] + Phosphate [cytosol] + Phosphatidylglycerophosphate (ditetradec-7-enoyl, n-C14:1) [periplasm]
   Genes: WP_024548370.1 or WP_024549753.1

206. Phosphatidylglycerophosphate transport via ABC system (n-C16:0, periplasm) (PGP160abcpp)
   ATP [cytosol] + H2O [cytosol] + Phosphatidylglycerophosphate (dihexadecanoyl, n-C16:0) [cytosol] → ADP [cytosol] + H+ [cytosol] + Phosphate [cytosol] + Phosphatidylglycerophosphate (dihexadecanoyl, n-C16:0) [periplasm]
   Genes: WP_024548370.1 or WP_024549753.1

207. Phosphatidylglycerophosphate transport via ABC system (n-C16:1, periplasm) (PGP161abcpp)
   ATP [cytosol] + H2O [cytosol] + Phosphatidylglycerophosphate (dihexadec-9-enoyl, n-C16:1) [cytosol] → ADP [cytosol] + H+ [cytosol] + Phosphate [cytosol] + Phosphatidylglycerophosphate (dihexadec-9-enoyl, n-C16:1) [periplasm]
   Genes: WP_024548370.1 or WP_024549753.1

208. Phosphatidylglycerophosphate transport via ABC system (n-C18:0, periplasm) (PGP180abcpp)
   ATP [cytosol] + H2O [cytosol] + Phosphatidylglycerophosphate (dioctadecanoyl, n-C18:0) [cytosol] → ADP [cytosol] + H+ [cytosol] + Phosphate [cytosol] + Phosphatidylglycerophosphate (dioctadecanoyl, n-C18:0) [periplasm]
   Genes: WP_024548370.1 or WP_024549753.1

209. Phosphatidylglycerophosphate transport via ABC system (n-C18:1, periplasm) (PGP181abcpp)
   ATP [cytosol] + H2O [cytosol] + Phosphatidylglycerophosphate (dioctadec-11-enoyl, n-C18:1) [cytosol] → ADP [cytosol] + H+ [cytosol] + Phosphate [cytosol] + Phosphatidylglycerophosphate (dioctadec-11-enoyl, n-C18:1) [periplasm]
   Genes: WP_024548370.1 or WP_024549753.1

210. L-phenylalanine reversible transport via proton symport (periplasm) (PHEt2rpp)
   H+ [periplasm] + L-Phenylalanine [periplasm] ⇌ H+ [cytosol] + L-Phenylalanine [cytosol]
   Genes: WP_024548523.1 or WP_024550163.1

211. Pantothenate sodium symporter (periplasm) (PNTOt4pp)
   Sodium [periplasm] + (R)-Pantothenate [periplasm] → Sodium [cytosol] + (R)-Pantothenate [cytosol]
   Genes: WP_024548913.1

212. Propanal transport via channel (periplasm) (PPALtpp)
   Propanal [cytosol] ⇌ Propanal [periplasm]

213. Na+/Propionate symporter (periplasm) (PPAt4pp)
   Sodium [periplasm] + Propionate (n-C3:0) [periplasm] → Sodium [cytosol] + Propionate (n-C3:0) [cytosol]
   Genes: WP_029696529.1

214. 3-phenylpropionate transport via proton symport, reversible (periplasm) (PPPNt2rpp)
   H+ [periplasm] + Phenylpropanoate [periplasm] ⇌ H+ [cytosol] + Phenylpropanoate [cytosol]
   Genes: WP_024549973.1

215. L-proline transport via ABC system (periplasm) (PROabcpp)
   ATP [cytosol] + H2O [cytosol] + L-Proline [periplasm] → ADP [cytosol] + H+ [cytosol] + Phosphate [cytosol] + L-Proline [cytosol]
   Genes: (WP_024547622.1 and WP_024547623.1 and WP_024547624.1) or (WP_024548771.1 and WP_024548772.1 and WP_024548774.1) or (WP_024548772.1 and osmW [WP_024548773_1] and WP_024548774.1) or (WP_024548922.1 and WP_024548923.1 and ACVBTP_RS01800 [WP_024549649_1] and WP_024562488.1)

216. L-proline reversible transport via proton symport (periplasm) (PROt2rpp)
   H+ [periplasm] + L-Proline [periplasm] ⇌ H+ [cytosol] + L-Proline [cytosol]
   Genes: WP_024550264.1 or WP_024550816.1 or WP_024550883.1

217. L-Prolinylglycine (Pro-Gly) transport via ABC system (periplasm) (PROGLYabcpp)
   ATP [cytosol] + H2O [cytosol] + L-Prolinylglycine [periplasm] → ADP [cytosol] + H+ [cytosol] + Phosphate [cytosol] + L-Prolinylglycine [cytosol]
   Genes: WP_024549951.1 and dppB [WP_024549952_1] and dppC [WP_024549953_1] and dppD [WP_024549954_1] and dppF [WP_024549955_1]

218. Na+/Proline-L symporter (periplasm) (PROt4pp)
   Sodium [periplasm] + L-Proline [periplasm] → Sodium [cytosol] + L-Proline [cytosol]
   Genes: WP_029696529.1

219. Putrescine transport via ABC system (periplasm) (PTRCabcpp), EC 3.6.3.31
   ATP [cytosol] + H2O [cytosol] + Putrescine [periplasm] → ADP [cytosol] + H+ [cytosol] + Phosphate [cytosol] + Putrescine [cytosol]
   Genes: WP_024549060.1 or (potF [WP_024547755_1] and WP_024547756.1 and WP_024547757.1 and potI [WP_024547758_1]) or (WP_024548533.1 and potC [WP_024548534_1] and WP_024548535.1 and WP_029696415.1)

220. Putrescine/ornithine antiporter (periplasm) (PTRCORNt7pp)
   Ornithine [cytosol] + Putrescine [periplasm] ⇌ Putrescine [cytosol] + Ornithine [periplasm]
   Genes: WP_024547858.1

221. Arginine/ornithine antiporter (periplasm) (ARGORNt7pp)
   Ornithine [cytosol] + L-Arginine [periplasm] ⇌ L-Arginine [cytosol] + Ornithine [periplasm]
   Genes: ACVBTP_RS14430 [WP_024548113_1]

222. L-arginine transport out via proton antiport (cytoplasm to periplasm) (ARGt3pp)
   L-Arginine [cytosol] + H+ [periplasm] → H+ [cytosol] + L-Arginine [periplasm]
   Genes: WP_024549913.1

223. L-arginine transport via ABC system (periplasm) (ARGabcpp), EC 3.6.3.21
   ATP [cytosol] + H2O [cytosol] + L-Arginine [periplasm] → ADP [cytosol] + L-Arginine [cytosol] + H+ [cytosol] + Phosphate [cytosol]
   Genes: (ACVBTP_RS07885 [WP_024547605_1] and WP_024547607.1) or (WP_024547447.1 and ACVBTP_RS09370 [WP_024547449_1] and ACVBTP_RS09375 [WP_024547450_1] and hisP [WP_024547451_1]) or (WP_024548922.1 and WP_024548923.1 and ACVBTP_RS01800 [WP_024549649_1] and WP_024562488.1) or (WP_024547765.1 and artM [WP_024547766_1] and artQ [WP_024547767_1] and artI [WP_024547768_1] and WP_024547769.1)

224. Ornithine transport via ABC system (periplasm) (ORNabcpp), EC 3.6.3.21
   ATP [cytosol] + H2O [cytosol] + Ornithine [periplasm] → ADP [cytosol] + H+ [cytosol] + Ornithine [cytosol] + Phosphate [cytosol]
   Genes: WP_024547447.1 and ACVBTP_RS09370 [WP_024547449_1] and ACVBTP_RS09375 [WP_024547450_1] and hisP [WP_024547451_1]

225. Putrescine transport in via proton symport (PTRCt2pp)
   H+ [periplasm] + Putrescine [periplasm] → H+ [cytosol] + Putrescine [cytosol]
   Genes: WP_024547858.1 or WP_024550136.1

226. D-ribose transport via ABC system (periplasm) (RIBabcpp), EC 3.6.3.17
   ATP [cytosol] + H2O [cytosol] + D-Ribose [periplasm] → ADP [cytosol] + H+ [cytosol] + Phosphate [cytosol] + D-Ribose [cytosol]
   Genes: WP_024562466.1 or (rbsB [WP_024549226_1] and rbsC [WP_024549227_1] and rbsA [WP_024549228_1] and rbsD [WP_024549229_1]) or (yjfF [WP_024550895_1] and WP_024550897.1 and ytfQ [WP_024550898_1] and WP_035885663.1)

227. L-rhamnose transport via proton symport (periplasm) (RMNtpp)
   H+ [periplasm] + L-Rhamnose [periplasm] → H+ [cytosol] + L-Rhamnose [cytosol]
   Genes: rhaT [WP_024562678_1]

228. Salmochelin S4 transport via ABC system periplasm (SALCHS4abcpp)
   ATP [cytosol] + H2O [cytosol] + Salmochelin-S4 [cytosol] → ADP [cytosol] + H+ [cytosol] + Phosphate [cytosol] + Salmochelin-S4 [periplasm]
   Genes: WP_024562472.1

229. Salicin transport via PEPPyr  periplasm (SALCptspp)
   Phosphoenolpyruvate [cytosol] + Salicin [periplasm] → Pyruvate [cytosol] + Salicin 6-phosphate [cytosol]
   Genes: (ACVBTP_RS05075 [WP_024548060_1] and WP_024548061.1 and ACVBTP_RS07255 [WP_024549396_1]) or (ACVBTP_RS05075 [WP_024548060_1] and WP_024548061.1 and WP_024550442.1)

230. L-serine reversible transport via proton symport (periplasm) (SERt2rpp)
   H+ [periplasm] + L-Serine [periplasm] ⇌ H+ [cytosol] + L-Serine [cytosol]
   Genes: WP_024550683.1

231. L-serine via sodium symport (periplasm) (SERt4pp)
   Sodium [periplasm] + L-Serine [periplasm] → Sodium [cytosol] + L-Serine [cytosol]
   Genes: WP_024548795.1

232. Shikimate transport in via proton symport (periplasm) (SKMt2pp)
   H+ [periplasm] + Shikimate [periplasm] → H+ [cytosol] + Shikimate [cytosol]
   Genes: WP_024548756.1 or ACVBTP_RS02770 [WP_024550541_1]

233. Sulfoacetate transport via ABC system (periplasm) (SULFACabcpp)
   ATP [cytosol] + H2O [cytosol] + Sulfoacetate [periplasm] → ADP [cytosol] + H+ [cytosol] + Phosphate [cytosol] + Sulfoacetate [cytosol]
   Genes: ssuB [WP_024548711_1] and WP_024548712.1 and WP_024548714.1

234. D Tagatose transport via PEPPyr PTS periplasm (TAGptspp)
   Phosphoenolpyruvate [cytosol] + D-Tagatose [periplasm] → Pyruvate [cytosol] + D-Tagatose-1-phosphate [cytosol]

235. D-tartrate transport via proton symport (3 H) (periplasm) (TARTt2_3pp)
   3 H+ [periplasm] + D-tartrate [periplasm] → 3 H+ [cytosol] + D-tartrate [cytosol]
   Genes: WP_024549073.1

236. Taurine transport via ABC system (periplasm) (TAURabcpp), EC 3.6.3.36
   ATP [cytosol] + H2O [cytosol] + Taurine [periplasm] → ADP [cytosol] + H+ [cytosol] + Phosphate [cytosol] + Taurine [cytosol]
   Genes: WP_024549991.1 and WP_024549992.1 and WP_024549993.1

237. Thiamine transport via ABC system (periplasm) (THMabcpp)
   ATP [cytosol] + H2O [cytosol] + Thiamin [periplasm] → ADP [cytosol] + H+ [cytosol] + Phosphate [cytosol] + Thiamin [cytosol]
   Genes: WP_024548832.1 and WP_024548833.1 and WP_024548834.1

238. Thymidine transport in via proton symport (periplasm) (THMDt2pp)
   H+ [periplasm] + Thymidine [periplasm] ⇌ H+ [cytosol] + Thymidine [cytosol]
   Genes: ACVBTP_RS09160 [WP_024550048_1]

239. L-tryptophan reversible transport via proton symport (periplasm) (TRPt2rpp)
   H+ [periplasm] + L-Tryptophan [periplasm] ⇌ H+ [cytosol] + L-Tryptophan [cytosol]
   Genes: WP_024548141.1 or WP_024548523.1

240. L-tyrosine reversible transport via proton symport (periplasm) (TYRt2rpp)
   H+ [periplasm] + L-Tyrosine [periplasm] ⇌ H+ [cytosol] + L-Tyrosine [cytosol]
   Genes: WP_024548523.1 or WP_024549081.1 or WP_024550163.1

241. UHBZ1t LPAREN pp RPAREN (UHBZ1t_pp)
   H+ [periplasm] + 4-Hydroxybenzoate [periplasm] ⇌ 4-Hydroxybenzoate [cytosol] + H+ [cytosol]
   Genes: WP_024551029.1

242. Uracil transport in via proton symport (periplasm) (URAt2pp)
   H+ [periplasm] + Uracil [periplasm] → H+ [cytosol] + Uracil [cytosol]
   Genes: WP_024548627.1

243. Urea transport via facilitate diffusion (periplasm) (UREAtpp)
   Urea [periplasm] ⇌ Urea [cytosol]
   Genes: ACVBTP_RS04820 [WP_024547491_1]

244. Uridine transport in via proton symport (periplasm) (URIt2pp)
   H+ [periplasm] + Uridine [periplasm] ⇌ H+ [cytosol] + Uridine [cytosol]
   Genes: ACVBTP_RS09160 [WP_024550048_1]

245. L-valine transport via ABC system (periplasm) (VALabcpp)
   ATP [cytosol] + H2O [cytosol] + L-Valine [periplasm] → ADP [cytosol] + H+ [cytosol] + Phosphate [cytosol] + L-Valine [cytosol]
   Genes: (WP_024548922.1 and WP_024548923.1 and ACVBTP_RS01800 [WP_024549649_1] and WP_024562488.1) or (livG [WP_024548330_1] and WP_024548740.1 and WP_024550604.1 and livF [WP_024562389_1] and ACVBTP_RS02540 [WP_024562390_1]) or (livG [WP_024548330_1] and WP_024550604.1 and livF [WP_024562389_1] and ACVBTP_RS02540 [WP_024562390_1] and livH [WP_029593351_1])

246. L-valine reversible transport via proton symport (periplasm) (VALt2rpp)
   H+ [periplasm] + L-Valine [periplasm] ⇌ H+ [cytosol] + L-Valine [cytosol]
   Genes: WP_024550882.1

247. Xanthine transport in via proton symport (periplasm) (XANt2pp)
   H+ [periplasm] + Xanthine [periplasm] → H+ [cytosol] + Xanthine [cytosol]
   Genes: WP_024548002.1

248. D-xylose transport via ABC system (periplasm) (XYLabcpp)
   ATP [cytosol] + H2O [cytosol] + D-Xylose [periplasm] → ADP [cytosol] + H+ [cytosol] + Phosphate [cytosol] + D-Xylose [cytosol]
   Genes: WP_024548394.1 and WP_024548395.1 and WP_024548396.1

249. D-xylose transport in via proton symport (periplasm) (XYLt2pp)
   H+ [periplasm] + D-Xylose [periplasm] → H+ [cytosol] + D-Xylose [cytosol]
   Genes: WP_024562493.1

250. L-xylulose transport in via proton symport (periplasm) (XYLUt2pp)
   H+ [periplasm] + L-Xylulose [periplasm] → H+ [cytosol] + L-Xylulose [cytosol]
   Genes: ACVBTP_RS02625 [WP_024550167_1] and ACVBTP_RS02620 [WP_024550168_1] and WP_024550169.1

251. L-arabinose transport via ABC system (periplasm) (ARBabcpp), EC 3.6.3.17
   ATP [cytosol] + H2O [cytosol] + L-Arabinose [periplasm] → ADP [cytosol] + L-Arabinose [cytosol] + H+ [cytosol] + Phosphate [cytosol]
   Genes: WP_024549068.1 and araF [WP_024549069_1] and WP_024562545.1

252. L-arabinose transport via proton symport (periplasm) (ARBt2rpp)
   L-Arabinose [periplasm] + H+ [periplasm] ⇌ L-Arabinose [cytosol] + H+ [cytosol]
   Genes: WP_024549384.1

253. L-arabinose transport via proton antiport (periplasm) (ARBt3ipp)
   L-Arabinose [cytosol] + H+ [periplasm] → H+ [cytosol] + L-Arabinose [periplasm]
   Genes: ACVBTP_RS13890 [WP_024548728_1]

254. Lysine/Cadaverine antiporter (periplasm) (CADVtpp)
   1,5-Diaminopentane [cytosol] + H+ [periplasm] + L-Lysine [periplasm] → H+ [cytosol] + L-Lysine [cytosol] + 1,5-Diaminopentane [periplasm]

255. L-lysine transport out via proton antiport (cytoplasm to periplasm) (LYSt3pp)
   L-Lysine [cytosol] + H+ [periplasm] → H+ [cytosol] + L-Lysine [periplasm]
   Genes: WP_024549913.1

256. L-lysine transport via ABC system (periplasm) (LYSabcpp), EC 3.6.3.21
   ATP [cytosol] + H2O [cytosol] + L-Lysine [periplasm] → ADP [cytosol] + H+ [cytosol] + L-Lysine [cytosol] + Phosphate [cytosol]
   Genes: (ACVBTP_RS07885 [WP_024547605_1] and WP_024547607.1) or (WP_024547447.1 and ACVBTP_RS09370 [WP_024547449_1] and ACVBTP_RS09375 [WP_024547450_1] and hisP [WP_024547451_1])

257. L-lysine transport in via proton symport (periplasm) (LYSt2pp)
   H+ [periplasm] + L-Lysine [periplasm] → H+ [cytosol] + L-Lysine [cytosol]
   Genes: ACVBTP_RS09855 [WP_024550916_1]

258. L-cysteine export via ABC system (cytoplasm to periplasm) (CYSabc2pp), EC 3.6.3.21
   ATP [cytosol] + L-Cysteine [cytosol] + H2O [cytosol] → ADP [cytosol] + H+ [cytosol] + Phosphate [cytosol] + L-Cysteine [periplasm]
   Genes: WP_024550909.1 and WP_024562460.1

259. L-cysteine uptake via ABC system (periplasm) (CYSabcpp), EC 3.6.3.21
   ATP [cytosol] + H2O [cytosol] + L-Cysteine [periplasm] → ADP [cytosol] + L-Cysteine [cytosol] + H+ [cytosol] + Phosphate [cytosol]
   Genes: WP_024549088.1 and tcyL [WP_024549089_1] and WP_024550598.1

260. L-cysteine export via facilitated transport (CYStpp)
   L-Cysteine [cytosol] → L-Cysteine [periplasm]
   Genes: eamA [WP_024548733_1]

261. D-arabinose transport via ABC system (periplasm) (DARBabcpp)
   ATP [cytosol] + H2O [cytosol] + D Arabinose [periplasm] → ADP [cytosol] + H+ [cytosol] + Phosphate [cytosol] + D Arabinose [cytosol]
   Genes: (WP_024549068.1 and araF [WP_024549069_1] and WP_024562545.1) or (araF [WP_024549069_1] and WP_024562545.1 and WP_024562734.1)

262. D-arabinose transport via proton antiport (periplasm) (DARBt3ipp)
   H+ [periplasm] + D Arabinose [cytosol] → H+ [cytosol] + D Arabinose [periplasm]
   Genes: ACVBTP_RS13890 [WP_024548728_1] or cra [WP_024548845_1]

263. D-arabinose transport via proton symport (periplasm) (DARBt2rpp)
   H+ [periplasm] + D Arabinose [periplasm] → H+ [cytosol] + D Arabinose [cytosol]
   Genes: ACVBTP_RS06270 [WP_024548889_1] or WP_024549384.1

264. Formate transport via proton symport (uptake only, periplasm) (FORt2pp)
   Formate [periplasm] + H+ [periplasm] → Formate [cytosol] + H+ [cytosol]
   Genes: WP_081706621.1

265. Formate transport via diffusion (cytoplasm to periplasm) (FORtppi)
   Formate [cytosol] → Formate [periplasm]
   Genes: WP_081706621.1

266. Oxalate:Formate antiporter (periplasm) (OXFOt4pp)
   Formate [cytosol] + Oxalate [periplasm] ⇌ Oxalate [cytosol] + Formate [periplasm]
   Genes: WP_024549948.1

267. Glutathione export via ABC system (cytoplasm to periplasm) (GTHRDabc2pp)
   ATP [cytosol] + Reduced glutathione [cytosol] + H2O [cytosol] → ADP [cytosol] + H+ [cytosol] + Phosphate [cytosol] + Reduced glutathione [periplasm]
   Genes: WP_029592749.1 or (WP_024550909.1 and WP_024562460.1)

268. Reduced glutathione via ABC system (periplasm) (GTHRDabcpp)
   ATP [cytosol] + H2O [cytosol] + Reduced glutathione [periplasm] → ADP [cytosol] + Reduced glutathione [cytosol] + H+ [cytosol] + Phosphate [cytosol]
   Genes: WP_024547728.1 and WP_024547729.1 and WP_024547730.1 and WP_024547731.1

269. Indole transport via proton symport, irreversible (periplasm) (INDOLEt2pp)
   H+ [cytosol] + Indole [cytosol] → H+ [periplasm] + Indole [periplasm]
   Genes: WP_024548919.1 or WP_024549708.1 or WP_024549776.1 or (WP_024548919.1 and WP_024548920.1) or (WP_024548919.1 and WP_024548920.1 and tolC [WP_024550288_1]) or (WP_024548919.1 and tolC [WP_024550288_1] and WP_024562594.1)

270. Indole transport via proton symport, reversible (periplasm) (INDOLEt2rpp)
   H+ [periplasm] + Indole [periplasm] ⇌ H+ [cytosol] + Indole [cytosol]
   Genes: WP_024548141.1

271. Lactose transport via proton aniport (periplasm) (LCTSt3ipp)
   Lactose [cytosol] + H+ [periplasm] → H+ [cytosol] + Lactose [periplasm]
   Genes: ACVBTP_RS13890 [WP_024548728_1] or WP_024548837.1

272. Lactose transport via proton symport (periplasm) (LCTStpp)
   H+ [periplasm] + Lactose [periplasm] ⇌ H+ [cytosol] + Lactose [cytosol]
   Genes: WP_024547929.1

273. Melibiose transport in via symport (periplasm) (MELIBt2pp)
   H+ [periplasm] + Melibiose [periplasm] → H+ [cytosol] + Melibiose [cytosol]
   Genes: ACVBTP_RS11690 [WP_024549577_1]

274. Melibiose transport in via antiport (periplasm) (MELIBt3ipp)
   Melibiose [cytosol] + H+ [periplasm] → H+ [cytosol] + Melibiose [periplasm]
   Genes: ACVBTP_RS13890 [WP_024548728_1]

275. Spermidine transport via ABC system (periplasm) (SPMDabcpp), EC 3.6.3.31
   ATP [cytosol] + H2O [cytosol] + Spermidine [periplasm] → ADP [cytosol] + H+ [cytosol] + Phosphate [cytosol] + Spermidine [cytosol]
   Genes: WP_024548533.1 and potC [WP_024548534_1] and WP_024548535.1 and WP_029696415.1

276. Spermidine transport out via proton antiport (periplasm) (SPMDt3pp)
   Spermidine [cytosol] + H+ [periplasm] → H+ [cytosol] + Spermidine [periplasm]
   Genes: mdtI [WP_024550341_1] and WP_024550342.1

277. L-threonine transport via ABC system (periplasm) (THRabcpp)
   ATP [cytosol] + H2O [cytosol] + L-Threonine [periplasm] → ADP [cytosol] + H+ [cytosol] + Phosphate [cytosol] + L-Threonine [cytosol]
   Genes: (livG [WP_024548330_1] and WP_024548740.1 and WP_024550604.1 and livF [WP_024562389_1] and ACVBTP_RS02540 [WP_024562390_1]) or (livG [WP_024548330_1] and WP_024550604.1 and livF [WP_024562389_1] and ACVBTP_RS02540 [WP_024562390_1] and livH [WP_029593351_1])

278. L-threonine efflux transport via proton antiport (periplasm) (THRt2pp)
   L-Threonine [cytosol] + H+ [periplasm] → H+ [cytosol] + L-Threonine [periplasm]
   Genes: WP_024550712.1 or rhtC [WP_024551063_1]

279. L-threonine  via sodium symport (periplasm) (THRt4pp)
   Sodium [periplasm] + L-Threonine [periplasm] → Sodium [cytosol] + L-Threonine [cytosol]
   Genes: WP_024548795.1